# Glycolysis / Gluconeogenesis - Caminibacter pacificus
KEGG pathway cpaf00010
Organism: Caminibacter pacificus (Prokaryotes > Bacteria > Campylobacterota > Caminibacter)
Projected from a reference pathway through KEGG orthologs, so not all of it need apply to this organism.
Class: Metabolism > Carbohydrate metabolism

Glycolysis is the process of converting glucose into pyruvate and generating small amounts of ATP (energy) and NADH (reducing power). It is a central pathway that produces important precursor metabolites: six-carbon compounds of glucose-6P and fructose-6P and three-carbon compounds of glycerone-P, glyceraldehyde-3P, glycerate-3P, phosphoenolpyruvate, and pyruvate. Acetyl-CoA, another important precursor metabolite, is produced by oxidative decarboxylation of pyruvate. When the enzyme genes of this pathway are examined in completely sequenced genomes, the reaction steps of three-carbon compounds from glycerone-P to pyruvate form a conserved core module, which is found in almost all organisms and which sometimes contains operon structures in bacterial genomes. Gluconeogenesis is a synthesis pathway of glucose from noncarbohydrate precursors. It is essentially a reversal of glycolysis with minor variations of alternative paths.

Gluconeogenesis, oxaloacetate => fructose-6P (module M00003, complete in this genome):
(1) Oxaloacetate => Phosphoenolpyruvate. ATP + Oxaloacetate <=> ADP + Phosphoenolpyruvate + CO2 (R00341, EC 4.1.1.49). Catalysed by phosphoenolpyruvate carboxykinase (ATP): pckA (C6V80_00430).
(2) Phosphoenolpyruvate <=> 2-Phospho-D-glycerate. 2-Phospho-D-glycerate <=> Phosphoenolpyruvate + H2O (R00658, EC 4.2.1.11). Catalysed by enolase 1/2/3: eno (C6V80_01720).
(3) 2-Phospho-D-glycerate <=> 3-Phospho-D-glycerate (R01518, EC 5.4.2.11). Catalysed by 2,3-bisphosphoglycerate-dependent phosphoglycerate mutase: gpmA (C6V80_05595).
(4) 3-Phospho-D-glycerate <=> 3-Phospho-D-glyceroyl phosphate. ATP + 3-Phospho-D-glycerate <=> ADP + 3-Phospho-D-glyceroyl phosphate (R01512, EC 2.7.2.3). Catalysed by phosphoglycerate kinase: C6V80_07495.
(5) 3-Phospho-D-glyceroyl phosphate <=> D-Glyceraldehyde 3-phosphate. D-Glyceraldehyde 3-phosphate + Orthophosphate + NAD+ <=> 3-Phospho-D-glyceroyl phosphate + NADH + H+ (R01061, EC 1.2.1.12). Catalysed by glyceraldehyde 3-phosphate dehydrogenase (phosphorylating): gap (C6V80_07500), gap (C6V80_06875).
(6) D-Glyceraldehyde 3-phosphate <=> Glycerone phosphate (R01015, EC 5.3.1.1). Catalysed by triosephosphate isomerase (TIM): C6V80_07490.
(7) Glycerone phosphate + D-Glyceraldehyde 3-phosphate <=> D-Fructose 1,6-bisphosphate. D-Fructose 1,6-bisphosphate <=> Glycerone phosphate + D-Glyceraldehyde 3-phosphate (R01068, EC 4.1.2.13). Catalysed by fructose-bisphosphate aldolase, class II: fbaA (C6V80_07000); fructose-bisphosphate aldolase / 6-deoxy-5-ketofructose 1-phosphate synthase: C6V80_04545.
(8) D-Fructose 1,6-bisphosphate => D-Fructose 6-phosphate. D-Fructose 1,6-bisphosphate + H2O <=> D-Fructose 6-phosphate + Orthophosphate (R00762, EC 3.1.3.11). Catalysed by fructose-1,6-bisphosphatase I: C6V80_04155.

Pyruvate oxidation, pyruvate => acetyl-CoA (module M00307, complete in this genome):
(1) Pyruvate + Thiamin diphosphate => 2-(alpha-Hydroxyethyl)thiamine diphosphate. Pyruvate + Thiamin diphosphate <=> 2-(alpha-Hydroxyethyl)thiamine diphosphate + CO2 (R00014, EC 1.2.4.1). Catalysed by pyruvate dehydrogenase E1 component subunit alpha: C6V80_04575; pyruvate dehydrogenase E1 component subunit beta: C6V80_04570.
(2) 2-(alpha-Hydroxyethyl)thiamine diphosphate + Enzyme N6-(lipoyl)lysine <=> [Dihydrolipoyllysine-residue acetyltransferase] S-acetyldihydrolipoyllysine + Thiamin diphosphate (R03270, EC 1.2.4.1). Catalysed by pyruvate dehydrogenase E1 component subunit alpha: C6V80_04575; pyruvate dehydrogenase E1 component subunit beta: C6V80_04570.
(3) [Dihydrolipoyllysine-residue acetyltransferase] S-acetyldihydrolipoyllysine <=> Acetyl-CoA + Enzyme N6-(dihydrolipoyl)lysine. Acetyl-CoA + Enzyme N6-(dihydrolipoyl)lysine <=> CoA + [Dihydrolipoyllysine-residue acetyltransferase] S-acetyldihydrolipoyllysine (R02569, EC 2.3.1.12). Catalysed by pyruvate dehydrogenase E2 component (dihydrolipoyllysine-residue acetyltransferase): C6V80_04565.
* Alternative to steps 1-3: Pyruvate => Acetyl-CoA. Pyruvate + CoA + NAD+ <=> Acetyl-CoA + CO2 + NADH + H+ (R00209, EC 1.2.1.104). Catalysed by pyruvate dehydrogenase E1 component subunit alpha: C6V80_04575; pyruvate dehydrogenase E1 component subunit beta: C6V80_04570; dihydrolipoyl dehydrogenase: C6V80_04560; pyruvate dehydrogenase E2 component (dihydrolipoyllysine-residue acetyltransferase): C6V80_04565. Alternatively: 2 Reduced ferredoxin + Acetyl-CoA + CO2 + 2 H+ <=> 2 Oxidized ferredoxin + Pyruvate + CoA (R01196, EC 1.2.7.1, 1.2.7.11). Catalysed by pyruvate ferredoxin oxidoreductase alpha subunit: C6V80_01470; pyruvate ferredoxin oxidoreductase beta subunit: C6V80_01475; pyruvate ferredoxin oxidoreductase delta subunit: C6V80_01465; pyruvate ferredoxin oxidoreductase gamma subunit: C6V80_01460; 2-oxoglutarate/2-oxoacid ferredoxin oxidoreductase subunit alpha: C6V80_04235; 2-oxoglutarate/2-oxoacid ferredoxin oxidoreductase subunit beta: C6V80_04240.
(4) Enzyme N6-(dihydrolipoyl)lysine <=> Enzyme N6-(lipoyl)lysine. Enzyme N6-(dihydrolipoyl)lysine + NAD+ <=> Enzyme N6-(lipoyl)lysine + NADH + H+ (R07618, EC 1.8.1.4). Catalysed by dihydrolipoyl dehydrogenase: C6V80_04560.

Glycolysis (Embden-Meyerhof pathway), glucose => pyruvate (module M00001, partly present):
(1) alpha-D-Glucose => alpha-D-Glucose 6-phosphate. Reaction R01786 or R02189 or R09085. No gene is listed for this step.
(2) alpha-D-Glucose 6-phosphate <=> D-Fructose 6-phosphate (R13199, EC 5.3.1.9). Catalysed by glucose-6-phosphate isomerase: C6V80_04605.
(3) D-Fructose 6-phosphate => D-Fructose 1,6-bisphosphate. ATP + D-Fructose 6-phosphate <=> ADP + D-Fructose 1,6-bisphosphate (R00756, EC 2.7.1.11). Catalysed by 6-phosphofructokinase 1: C6V80_04590.
(4) D-Fructose 1,6-bisphosphate <=> Glycerone phosphate + D-Glyceraldehyde 3-phosphate. Reaction R01068 (fbaA, C6V80_04545), as in step 7 of module M00003.
(5) Glycerone phosphate <=> D-Glyceraldehyde 3-phosphate. Reaction R01015 (C6V80_07490), as in step 6 of module M00003.
(6) D-Glyceraldehyde 3-phosphate <=> 3-Phospho-D-glyceroyl phosphate. Reaction R01061 (gap), as in step 5 of module M00003.
(7) 3-Phospho-D-glyceroyl phosphate <=> 3-Phospho-D-glycerate. Reaction R01512 (C6V80_07495), as in step 4 of module M00003.
(8) 3-Phospho-D-glycerate <=> 2-Phospho-D-glycerate. Reaction R01518 (gpmA), as in step 3 of module M00003.
(9) 2-Phospho-D-glycerate <=> Phosphoenolpyruvate. Reaction R00658 (eno), as in step 2 of module M00003.
(10) Phosphoenolpyruvate => Pyruvate. ATP + Pyruvate <=> ADP + Phosphoenolpyruvate (R00200, EC 2.7.1.40). Catalysed by pyruvate kinase: pyk (C6V80_07310).

Further reactions:
* alpha-D-Glucose 6-phosphate <=> beta-D-Glucose 6-phosphate (R02739, EC 5.3.1.9). Catalysed by glucose-6-phosphate isomerase: C6V80_04605.
* alpha-D-Glucose 6-phosphate <=> beta-D-Fructose 6-phosphate (R02740, EC 5.3.1.9). Catalysed by glucose-6-phosphate isomerase: C6V80_04605.
* Pyruvate <=> Phosphoenolpyruvate. ATP + Pyruvate + H2O <=> AMP + Phosphoenolpyruvate + Orthophosphate (R00199, EC 2.7.9.2). Catalysed by pyruvate, water dikinase: ppsA (C6V80_04540).
* Acetyl-CoA => Acetate. ATP + Acetate + CoA <=> ADP + Acetyl-CoA + Orthophosphate (R00229, EC 6.2.1.13). Catalysed by acetate---CoA ligase (ADP-forming): C6V80_04585.
* Acetate => Acetyl-CoA. ATP + Acetate + CoA <=> AMP + Diphosphate + Acetyl-CoA (R00235, EC 6.2.1.1). Catalysed by acetyl-CoA synthetase: acs (C6V80_04880).
* D-Glucose 1-phosphate <=> alpha-D-Glucose 6-phosphate (R00959, EC 5.4.2.2). Catalysed by phosphomannomutase / phosphoglucomutase: C6V80_04175.

Modules complete in this genome:
* Glycolysis, core module involving three-carbon compounds (M00002)
* Gluconeogenesis, oxaloacetate => fructose-6P (M00003)
* Pyruvate oxidation, pyruvate => acetyl-CoA (M00307)
